KBase model GCF_000828895.1: Purine metabolism
Organism: Serpentinimonas raichei
40 reactions and 40 genes.
The model file names no subsystems; reactions are grouped by the subsystem or pathway that their identifiers have in BiGG, VMH, KEGG or MetaCyc, so a group may be only a fragment of its pathway.

1. guanosine-3',5'-bis(diphosphate) 3'-diphosphohydrolase, EC 3.1.7.2
   H2O + Guanosine 3',5'-bis(diphosphate) => PPi + GDP  (cytosol)
   Genes: SRAA_RS06360
   KEGG R00336

2. ATP:AMP phosphotransferase, EC 2.7.4.3
   ATP + AMP + H+ <=> 2 ADP  (cytosol)
   Genes: SRAA_RS04760
   KEGG R00127

3. AMP phosphoribohydrolase, EC 3.2.2.4
   H2O + AMP <=> ribose-5-phosphate + Adenine  (cytosol)
   Genes: SRAA_RS09415
   KEGG R00182

4. AMP:diphosphate phospho-D-ribosyltransferase, EC 2.4.2.7, 2.4.2.8
   PRPP + Adenine => PPi + AMP + H+  (cytosol)
   Genes: SRAA_RS09235
   KEGG R00190

5. 1-(5-Phospho-D-ribosyl)-5-amino-4-imidazolecarboxylate carboxy-lyase, EC 4.1.1.21
   H+ + 5'-Phosphoribosyl-4-carboxy-5-aminoimidazole => CO2 + AIR  (cytosol)
   Genes: (SRAA_RS11160 and SRAA_RS11165) or SRAA_RS11160 or SRAA_RS11165
   KEGG R04209

6. 2-(Formamido)-N1-(5-phosphoribosyl)acetamidine cyclo-ligase (ADP-forming), EC 6.3.3.1
   ATP + 5'-Phosphoribosylformylglycinamidine <=> ADP + Phosphate + H+ + AIR  (cytosol)
   Genes: SRAA_RS08675
   KEGG R04208

7. 2'-Deoxyguanosine 5'-monophosphate phosphohydrolase, EC 3.1.3.5
   H2O + dGMP => Phosphate + Deoxyguanosine  (cytosol)
   Genes: SRAA_RS09310 and SRAA_RS08860
   KEGG R01968

8. dGTP triphosphohydrolase, EC 3.1.5.1
   H2O + dGTP <=> Deoxyguanosine + Triphosphate  (cytosol)
   Genes: SRAA_RS01335
   KEGG R01856

9. rxn04457
   5-Hydroxy-2-oxo-4-ureido-2,5-dihydro-1H-imidazole-5-carboxylate => CO2 + (R)-Allantoin  (cytosol)
   KEGG R06605

10. 5-phosphoribosylamine:diphosphate phospho-alpha-D-ribosyltransferase (glutamate-amidating), EC 2.4.2.14
   H2O + L-Glutamine + PRPP => PPi + L-Glutamate + H+ + 5-Phosphoribosylamine  (cytosol)
   Genes: SRAA_RS07400
   KEGG R01072

11. 5-Phospho-D-ribosylamine:glycine ligase (ADP-forming), EC 6.3.4.13
   ATP + Glycine + 5-Phosphoribosylamine => ADP + Phosphate + H+ + GAR  (cytosol)
   Genes: SRAA_RS03940
   KEGG R04144

12. 10-Formyltetrahydrofolate:5'-phosphoribosylglycinamide formyltransferase, EC 2.1.2.2
   10-Formyltetrahydrofolate + GAR <=> H+ + Tetrahydrofolate + N-Formyl-GAR  (cytosol)
   Genes: SRAA_RS08870
   KEGG R04325

13. 10-Formyltetrahydrofolate:5'-phosphoribosyl-5-amino-4-imidazolecarboxamide formyltransferase, EC 2.1.2.3
   10-Formyltetrahydrofolate + AICAR <=> Tetrahydrofolate + FAICAR  (cytosol)
   Genes: SRAA_RS06140
   KEGG R04560

14. IMP 1,2-hydrolase (decyclizing), EC 2.1.2.3, 3.5.4.10
   H2O + IMP <=> FAICAR  (cytosol)
   Genes: SRAA_RS06140
   KEGG R01127

15. 5'-Phosphoribosylformylglycinamide:L-glutamine amido-ligase (ADP-forming), EC 6.3.5.3
   H2O + ATP + L-Glutamine + N-Formyl-GAR => ADP + Phosphate + L-Glutamate + H+ + 5'-Phosphoribosylformylglycinamidine  (cytosol)
   Genes: SRAA_RS05180
   KEGG R04463

16. ATP:GDP phosphotransferase, EC 2.7.4.6
   ATP + GDP <=> ADP + GTP  (cytosol)
   Genes: SRAA_RS03165
   KEGG R00330

17. Adenosine 5'-monophosphate phosphohydrolase, EC 3.1.3.5
   H2O + AMP => Phosphate + Adenosine  (cytosol)
   Genes: SRAA_RS09310 and SRAA_RS08860
   KEGG R00183

18. IMP:L-aspartate ligase (GDP-forming), EC 6.3.4.4
   GTP + L-Aspartate + IMP => Phosphate + GDP + 2 H+ + Adenylosuccinate  (cytosol)
   Genes: SRAA_RS03375
   KEGG R01135

19. N6-(1,2-dicarboxyethyl)AMP AMP-lyase (fumarate-forming), EC 4.3.2.2
   Adenylosuccinate <=> AMP + Fumarate  (cytosol)
   Genes: SRAA_RS09930
   KEGG R01083

20. 1-(5'-Phosphoribosyl)-5-amino-4-(N-succinocarboxamide)-imidazole AMP-lyase, EC 4.3.2.2
   SAICAR <=> H+ + Fumarate + AICAR  (cytosol)
   Genes: SRAA_RS09930
   KEGG R04559

21. Inosine 5'-monophosphate phosphohydrolase, EC 3.1.3.5, 3.1.3.99
   H2O + IMP => Phosphate + Inosine  (cytosol)
   Genes: SRAA_RS09310 and SRAA_RS08860
   KEGG R01126

22. P1,P4-bis(5'-adenosyl)-tetraphosphate nucleotidebisphosphohydrolase, EC 3.6.1.41
   H2O + AppppA => 2 ADP  (cytosol)
   Genes: SRAA_RS08020
   KEGG R00125

23. ATP:(d)GMP phosphotransferase, EC 2.7.4.12, 2.7.4.8
   ATP + H+ + dGMP <=> ADP + dGDP  (cytosol)
   Genes: SRAA_RS06350
   KEGG R02090

24. ATP:dGDP phosphotransferase, EC 2.7.4.6
   ATP + dGDP <=> ADP + dGTP  (cytosol)
   Genes: SRAA_RS03165
   KEGG R01857

25. 1-(5-Phosphoribosyl)-5-amino-4-carboxyimidazole:L-aspartate ligase (ADP-forming), EC 6.3.2.6
   ATP + L-Aspartate + 5'-Phosphoribosyl-4-carboxy-5-aminoimidazole => ADP + Phosphate + H+ + SAICAR  (cytosol)
   Genes: SRAA_RS11180
   KEGG R04591

26. ATP:IDP phosphotransferase, EC 2.7.4.6
   ATP + IDP <=> ADP + ITP  (cytosol)
   Genes: SRAA_RS03165
   KEGG R00722

27. 2'-Deoxyadenosine 5'-diphosphate:oxidized-thioredoxin 2'-oxidoreductase, EC 1.17.4.1
   ADP + trdrd => H2O + dADP + trdox  (cytosol)
   Genes: SRAA_RS08195 or SRAA_RS08190
   KEGG R02017

28. ATP:dAMP phosphotransferase, EC 2.7.4.11, 2.7.4.3
   ATP + H+ + dAMP <=> ADP + dADP  (cytosol)
   Genes: SRAA_RS04760
   KEGG R01547

29. ATP:dADP phosphotransferase, EC 2.7.4.6
   ATP + dADP <=> ADP + dATP  (cytosol)
   Genes: SRAA_RS03165
   KEGG R01137

30. ATP:sulfate adenylyltransferase, EC 2.7.7.4
   ATP + Sulfate <=> PPi + APS  (cytosol)
   Genes: SRAA_RS05945 or SRAA_RS05950
   KEGG R00529

31. ATP:GTP 3'-diphosphotransferase, EC 2.7.6.5
   ATP + GTP <=> AMP + 2 H+ + Guanosine 5'-triphosphate,3'-diphosphate  (cytosol)
   Genes: SRAA_RS02690 or SRAA_RS06360
   KEGG R00429

32. ATP diphosphate-lyase (cyclizing; 3',5'-cyclic-AMP-forming), EC 4.6.1.1
   ATP => PPi + H+ + cAMP  (cytosol)
   Genes: (SRAA_RS09055 and SRAA_RS11400 and SRAA_RS09545) or (SRAA_RS09055 and SRAA_RS11400 and SRAA_RS09545)
   KEGG R00089

33. Urea amidohydrolase, EC 3.5.1.5
   H2O + 2 H+ + Urea => CO2 + 2 NH3  (cytosol)
   Genes: (SRAA_RS09735 and SRAA_RS09730 and SRAA_RS09740) or (SRAA_RS09695 and SRAA_RS09750 and SRAA_RS09745 and SRAA_RS09755)
   KEGG R00131

34. IMP:NAD+ oxidoreductase, EC 1.1.1.205
   H2O + NAD + IMP <=> NADH + H+ + XMP  (cytosol)
   Genes: SRAA_RS04515 and SRAA_RS04585 and SRAA_RS06315
   KEGG R01130

35. Xanthosine-5'-phosphate:L-glutamine amido-ligase (AMP-forming), EC 6.3.5.2
   H2O + ATP + L-Glutamine + XMP => PPi + AMP + L-Glutamate + 3 H+ + GMP  (cytosol)
   Genes: SRAA_RS04600
   KEGG R01231

36. Guanosine 5'-monophosphate phosphohydrolase, EC 3.1.3.5
   H2O + GMP => Phosphate + Guanosine  (cytosol)
   Genes: SRAA_RS09310 and SRAA_RS08860
   KEGG R01227

37. ATP:GMP phosphotransferase, EC 2.7.4.8
   ATP + H+ + GMP <=> ADP + GDP  (cytosol)
   Genes: SRAA_RS06350
   KEGG R00332

38. Xanthosine 5'-phosphate phosphohydrolase, EC 3.1.3.5
   H2O + XMP => Phosphate + Xanthosine  (cytosol)
   Genes: SRAA_RS09310 and SRAA_RS08860
   KEGG R02719

39. 2'-Deoxyadenosine 5'-monophosphate phosphohydrolase, EC 3.1.3.5
   H2O + dAMP => Phosphate + Deoxyadenosine  (cytosol)
   Genes: SRAA_RS09310 and SRAA_RS08860
   KEGG R02088

40. 2'-Deoxyguanosine 5'-diphosphate:oxidized-thioredoxin 2'-oxidoreductase, EC 1.17.4.1
   GDP + trdrd => H2O + dGDP + trdox  (cytosol)
   Genes: SRAA_RS08195 or SRAA_RS08190
   KEGG R02019

Genes: SRAA_RS09930, SRAA_RS06360, SRAA_RS04760, SRAA_RS09310, SRAA_RS08860, SRAA_RS09415, SRAA_RS11160, SRAA_RS11165, SRAA_RS04600, SRAA_RS09235, SRAA_RS07400, SRAA_RS03165, SRAA_RS03375, SRAA_RS01335, SRAA_RS08020, SRAA_RS06350, SRAA_RS11180, SRAA_RS06140, SRAA_RS03940, SRAA_RS08195, SRAA_RS08190, SRAA_RS05945, SRAA_RS05950, SRAA_RS02690, SRAA_RS09055, SRAA_RS11400, SRAA_RS09545, SRAA_RS09735, SRAA_RS09730, SRAA_RS09740, SRAA_RS09695, SRAA_RS09750, SRAA_RS09745, SRAA_RS09755, SRAA_RS08675, SRAA_RS04515, SRAA_RS04585, SRAA_RS06315, SRAA_RS05180, SRAA_RS08870